Pathway: Tyrosine metabolism - Photobacterium atrarenae
KEGG pathway pate00350
Organism: Photobacterium atrarenae (Prokaryotes > Bacteria > other Gammaproteobacteria > Photobacterium)
The steps and any description are KEGG's general ones. This genome's genes are matched to them by orthology.
Only part of this genome's gene assignments is listed here.
Class: Metabolism > Amino acid metabolism

Tyrosine degradation, tyrosine => homogentisate (module M00044, complete in this genome):
Step 1: L-Tyrosine <=> 3-(4-Hydroxyphenyl)pyruvate. L-Tyrosine + 2-Oxoglutarate <=> 3-(4-Hydroxyphenyl)pyruvate + L-Glutamate (R00734, EC 2.6.1.1, 2.6.1.57, 2.6.1.9). Catalysed by aspartate aminotransferase: NNL38_16295; histidinol-phosphate aminotransferase: hisC (NNL38_04685), hisC (NNL38_23665); aromatic-amino-acid transaminase: NNL38_05795.
Step 2: 3-(4-Hydroxyphenyl)pyruvate => Homogentisate. 3-(4-Hydroxyphenyl)pyruvate + Oxygen <=> Homogentisate + CO2 (R02521, EC 1.13.11.27). Catalysed by 4-hydroxyphenylpyruvate dioxygenase: hppD (NNL38_17595).
Step 3: Homogentisate => 4-Maleylacetoacetate. Homogentisate + Oxygen <=> 4-Maleylacetoacetate (R02519, EC 1.13.11.5). Catalysed by homogentisate 1,2-dioxygenase: NNL38_17510.
Step 4: 4-Maleylacetoacetate <=> 4-Fumarylacetoacetate (R03181, EC 5.2.1.2). Catalysed by maleylacetoacetate isomerase: maiA (NNL38_17520).
Step 5: 4-Fumarylacetoacetate => Acetoacetate + Fumarate. Acetoacetate + Fumarate <=> 4-Fumarylacetoacetate + H2O (R01364, EC 3.7.1.2). Catalysed by fumarylacetoacetate (FAA) hydrolase: NNL38_17515.

Further reactions:
  5-Carboxymethyl-2-hydroxymuconate <=> 5-Carboxy-2-oxohept-3-enedioate (R04379, EC 5.3.3.10). Catalysed by 5-carboxymethyl-2-hydroxymuconate isomerase: NNL38_00920, NNL38_17090.
  Succinate semialdehyde => Succinate. Succinate semialdehyde + NAD+ + H2O <=> Succinate + NADH + H+ (R00713, EC 1.2.1.16). Catalysed by succinate-semialdehyde dehydrogenase / glutarate-semialdehyde dehydrogenase: NNL38_16270, NNL38_20670.
  Succinate semialdehyde => Succinate. Succinate semialdehyde + NADP+ + H2O <=> Succinate + NADPH + H+ (R00714, EC 1.2.1.16, 1.2.1.79). Catalysed by succinate-semialdehyde dehydrogenase / glutarate-semialdehyde dehydrogenase: NNL38_16270, NNL38_20670.
  3,4-Dihydroxyphenylethyleneglycol <=> 3,4-Dihydroxymandelaldehyde. 3,4-Dihydroxyphenylethyleneglycol + NAD+ <=> 3,4-Dihydroxymandelaldehyde + NADH + H+ (R04880, EC 1.1.1.1). Catalysed by S-(hydroxymethyl)glutathione dehydrogenase / alcohol dehydrogenase: NNL38_12410; acetaldehyde dehydrogenase / alcohol dehydrogenase: adhE (NNL38_04745); alcohol dehydrogenase: yiaY (NNL38_05050).

Modules complete in this genome:
  Tyrosine degradation, tyrosine => homogentisate (M00044)
